Organism: Erigeron canadensis
Source: MapMan bin assignment (PLAZA 5.0)

Genes assigned to this bin (1):
- ECA248G3302

MapMan bin: Amino acid metabolism > degradation > branched-chain amino acid > leucine > methylcrotonoyl-CoA carboxylase heterodimer > subunit alpha
Identifier: 4.2.7.5.1.1
Parent bin: Amino acid metabolism > degradation > branched-chain amino acid > leucine > methylcrotonoyl-CoA carboxylase heterodimer
